# C5-Branched dibasic acid metabolism - Mycolicibacterium thermoresistibile
KEGG pathway mthn00660
Organism: Mycolicibacterium thermoresistibile (Prokaryotes > Bacteria > Actinomycetota > Mycolicibacterium)
The steps and any description are KEGG's general ones. This genome's genes are matched to them by orthology.
Class: Metabolism > Carbohydrate metabolism

## Isoleucine biosynthesis, pyruvate => 2-oxobutanoate (module M00535, partly present)
1. Pyruvate => (R)-2-Methylmalate. Reaction R07399. No gene is listed for this step.
2. (R)-2-Methylmalate <=> 2-Methylmaleate. (R)-2-Methylmalate <=> 2-Methylmaleate + H2O (R03896, EC 4.2.1.35). Catalysed by 3-isopropylmalate/(R)-2-methylmalate dehydratase large subunit: leuC (4412656_01559); 3-isopropylmalate/(R)-2-methylmalate dehydratase small subunit: leuD (4412656_01560).
3. 2-Methylmaleate <=> D-erythro-3-Methylmalate. 2-Methylmaleate + H2O <=> D-erythro-3-Methylmalate (R03898, EC 4.2.1.35). Catalysed by 3-isopropylmalate/(R)-2-methylmalate dehydratase large subunit: leuC; 3-isopropylmalate/(R)-2-methylmalate dehydratase small subunit: leuD.
4. D-erythro-3-Methylmalate <=> 2-Oxobutanoate. 2-Oxobutanoate + CO2 + NADH + H+ <=> D-erythro-3-Methylmalate + NAD+ (R00994, EC 1.1.1.85). Catalysed by 3-isopropylmalate dehydrogenase: leuB (4412656_01552).

## Further reactions
* Pyruvate => (S)-2-Acetolactate. (S)-2-Acetolactate + CO2 <=> 2 Pyruvate (R00226, EC 2.2.1.6). Catalysed by acetolactate synthase I/II/III large subunit: ilvB1 (4412656_01547), ilvG (4412656_02144), oxc (4412656_03821); acetolactate synthase I/III small subunit: ilvH (4412656_01548).
* Itaconate <=> Itaconyl-CoA. ATP + Itaconate + CoA <=> ADP + Orthophosphate + Itaconyl-CoA (R02404, EC 6.2.1.5). Catalysed by succinyl-CoA synthetase alpha subunit: sucD (4412656_03773); succinyl-CoA synthetase beta subunit: sucC (4412656_03774).
* Itaconyl-CoA <=> Itaconate. Succinyl-CoA + Itaconate <=> Succinate + Itaconyl-CoA (R02407, EC 2.8.3.-). Catalysed by itaconate CoA-transferase: frc_11 (4412656_03069).
* (S)-2-Methylmalate <=> (3S)-Citramalyl-CoA. Succinyl-CoA + (S)-2-Methylmalate <=> Succinate + (3S)-Citramalyl-CoA (R03154, EC 2.8.3.22). Catalysed by itaconate CoA-transferase: frc_11.

## Compounds on the reference map, across all species
Pyruvate; Acetyl-CoA; L-Glutamate; 2-Oxoglutarate; Acetate; Glyoxylate; Propanoyl-CoA; 2-Oxobutanoate; cis-Aconitate; Itaconate; Itaconyl-CoA; 4-Methylene-L-glutamate; (R)-Acetoin; (3S)-Citramalyl-CoA; 4-Methylene-L-glutamine; Mesaconate; 2-Methylmaleate; trans-Aconitate; (R)-2-Methylmalate; (S)-2-Methylmalate; 2-Hydroxyglutarate; Propanoyl phosphate; L-threo-3-Methylaspartate; (S)-2-Acetolactate; L-erythro-3-Methylmalyl-CoA; 2-Methylfumaryl-CoA; L-threo-3-Methylmalate; Methyloxaloacetate; D-threo-3-Methylmalate; D-erythro-3-Methylmalate; Parapyruvate; 4-Hydroxy-4-methylglutamate; 4-Methylene-2-oxoglutarate; 4-Methyl-L-glutamate; 2-Hydroxyparaconate

## Related pathways
* Glycolysis / Gluconeogenesis; Citrate cycle (TCA cycle); Alanine, aspartate and glutamate metabolism; Valine, leucine and isoleucine biosynthesis; Pyruvate metabolism; Propanoate metabolism; Nicotinate and nicotinamide metabolism
